Pentose phosphate pathway in Deinobacterium chartae

Class: Carbohydrate degradation. Proteins placed by automatic annotation (unreviewed entries).

Sub-pathway: D-ribose 5-phosphate from D-ribulose 5-phosphate (non-oxidative stage)
Step 1 of 1: ribose-5-phosphate isomerase (EC 5.3.1.6). Genes: rpiA (HNR42_000524, A0A841HY24)
  aldehydo-D-ribose 5-phosphate = D-ribulose 5-phosphate [RHEA:14657]

Sub-pathway: D-glyceraldehyde 3-phosphate and beta-D-fructose 6-phosphate from D-ribose 5-phosphate and D-xylulose 5-phosphate (non-oxidative stage)
Step 2 of 3: transaldolase (EC 2.2.1.2). Genes: tal (HNR42_000101, A0A841HWR8)
  D-sedoheptulose 7-phosphate + D-glyceraldehyde 3-phosphate = D-erythrose 4-phosphate + beta-D-fructose 6-phosphate [RHEA:17053]

Sub-pathway: D-ribulose 5-phosphate from D-glucose 6-phosphate (oxidative stage)
Step 1 of 3: glucose-6-phosphate dehydrogenase (NADP(+)) (EC 1.1.1.49); glucose-6-phosphate dehydrogenase [NAD(P)(+)] (EC 1.1.1.363). Genes: zwf (HNR42_002632, A0A841I2G3), zwf (HNR42_003230, A0A841I7B9)
  D-glucose 6-phosphate + NADP(+) = 6-phospho-D-glucono-1,5-lactone + NADPH + H(+) [RHEA:15841]
Step 2 of 3: 6-phosphogluconolactonase (EC 3.1.1.31). Genes: pgl (HNR42_002634, A0A841I2A6)
  6-phospho-D-glucono-1,5-lactone + H2O = 6-phospho-D-gluconate + H(+) [RHEA:12556]
Step 3 of 3: phosphogluconate dehydrogenase (NADP(+)-dependent, decarboxylating) (EC 1.1.1.44). Genes: HNR42_002424 (A0A841I3U3)
  6-phospho-D-gluconate + NADP(+) = D-ribulose 5-phosphate + CO2 + NADPH [RHEA:10116]
